EMBL GEMs Bdellovibrio exovorus JSS: Nitrogen metabolism
Organism: Bdellovibrio exovorus JSS
3 reactions and 2 genes.
The model file names no subsystems; reactions are grouped by the subsystem or pathway that their identifiers have in BiGG, VMH, KEGG or MetaCyc, so a group may be only a fragment of its pathway.

1. GLYCL 2, EC 2.1.2.10
   CO2 + 5,10-Methylenetetrahydrofolate + Nicotinamide adenine dinucleotide - reduced + Ammonium -> Glycine + Nicotinamide adenine dinucleotide + 5,6,7,8-Tetrahydrofolate  (cytosol)
   Genes: WP_015469371.1

2. Carboxylic acid dissociation
   CO2 + H2O <-> Carbonic acid  (cytosol)
   Genes: WP_015469008.1

3. Nitrite Reductase (Ubiquinole-8, periplasm)
   3 Ubiquinol-8 [cytosol] + 2 H+ [periplasm] + Nitrite [periplasm] -> 3 Ubiquinone-8 [cytosol] + 2 H2O [periplasm] + Ammonium [periplasm]

Genes: WP_015469371.1, WP_015469008.1